Pathway: Other glycan degradation - Candidatus Arthromitus sp. SFB-rat-Yit
KEGG pathway asb00511
Organism: Candidatus Arthromitus sp. SFB-rat-Yit (Prokaryotes > Bacteria > Clostridia > Neoarthromitus)
Projected from a reference pathway through KEGG orthologs, so not all of it need apply to this organism.
Class: Metabolism > Glycan biosynthesis and metabolism

Genes:
- lacZ (RATSFB_0123): beta-galactosidase [K01190; EC 3.2.1.23]
- RATSFB_0657: alpha-mannosidase [K01191; EC 3.2.1.24]
